# C5-Branched dibasic acid metabolism - Bradyrhizobium amphicarpaeae
KEGG pathway brq00660
Organism: Bradyrhizobium amphicarpaeae (Prokaryotes > Bacteria > Alphaproteobacteria > Bradyrhizobium)
Derived from the reference map by orthology, which does not show that the pathway is active here.
Class: Metabolism > Carbohydrate metabolism

[Isoleucine biosynthesis, pyruvate => 2-oxobutanoate (module M00535, partly present)]
1) Pyruvate => (R)-2-Methylmalate. Reaction R07399. No gene is listed for this step.
2) (R)-2-Methylmalate <=> 2-Methylmaleate. (R)-2-Methylmalate <=> 2-Methylmaleate + H2O (R03896, EC 4.2.1.35). Catalysed by 3-isopropylmalate/(R)-2-methylmalate dehydratase large subunit: leuC (CIT40_33035); 3-isopropylmalate/(R)-2-methylmalate dehydratase small subunit: leuD (CIT40_33000).
3) 2-Methylmaleate <=> D-erythro-3-Methylmalate. 2-Methylmaleate + H2O <=> D-erythro-3-Methylmalate (R03898, EC 4.2.1.35). Catalysed by 3-isopropylmalate/(R)-2-methylmalate dehydratase large subunit: leuC; 3-isopropylmalate/(R)-2-methylmalate dehydratase small subunit: leuD.
4) D-erythro-3-Methylmalate <=> 2-Oxobutanoate. 2-Oxobutanoate + CO2 + NADH + H+ <=> D-erythro-3-Methylmalate + NAD+ (R00994, EC 1.1.1.85). Catalysed by 3-isopropylmalate dehydrogenase: CIT40_08170, CIT40_08430, leuB (CIT40_32945).

[Further reactions]
Pyruvate => Parapyruvate. Parapyruvate <=> 2 Pyruvate (R00008, EC 4.1.3.17). Catalysed by 4-hydroxy-4-methyl-2-oxoglutarate aldolase: CIT40_12015.
Pyruvate => (S)-2-Acetolactate. (S)-2-Acetolactate + CO2 <=> 2 Pyruvate (R00226, EC 2.2.1.6). Catalysed by acetolactate synthase I/II/III large subunit: CIT40_05185, CIT40_09305, CIT40_12805, CIT40_24360, CIT40_25875; acetolactate synthase I/III small subunit: ilvN (CIT40_24355).
Propanoyl-CoA + Glyoxylate <=> L-erythro-3-Methylmalyl-CoA (R00934, EC 4.1.3.24). Catalysed by malyl-CoA/(S)-citramalyl-CoA lyase: CIT40_04560.
Itaconate <=> Itaconyl-CoA. ATP + Itaconate + CoA <=> ADP + Orthophosphate + Itaconyl-CoA (R02404, EC 6.2.1.5). Catalysed by succinyl-CoA synthetase alpha subunit: sucD (CIT40_00150); succinyl-CoA synthetase beta subunit: sucC (CIT40_00135).
Itaconyl-CoA <=> Itaconate. Succinyl-CoA + Itaconate <=> Succinate + Itaconyl-CoA (R02407, EC 2.8.3.-). Catalysed by itaconate CoA-transferase: CIT40_04565, CIT40_05120.
(3S)-Citramalyl-CoA <=> Pyruvate. (3S)-Citramalyl-CoA <=> Acetyl-CoA + Pyruvate (R00237, EC 4.1.3.25). Catalysed by malyl-CoA/(S)-citramalyl-CoA lyase: CIT40_04560.
(S)-2-Methylmalate <=> (3S)-Citramalyl-CoA. Succinyl-CoA + (S)-2-Methylmalate <=> Succinate + (3S)-Citramalyl-CoA (R03154, EC 2.8.3.22). Catalysed by itaconate CoA-transferase: CIT40_04565, CIT40_05120.
